Vitamin A metabolism in Drosophila melanogaster
Subsystem of Fruitfly-GEM, a genome-scale metabolic model of Drosophila melanogaster, version 2.1.0. It holds 9 reactions and 5 genes.

reaction | equation | compartment | EC | gene rule | PMID
Lecithin Retinol Acyltransferase (11-Cis) | 11-cis-retinol + PC-LD pool -> 2-lysolecithin pool + retinyl-ester | cytosol | 1.14.14.1 | - | 1503811
Lecithin Retinol Acyltransferase (9-Cis) | 9-cis-retinol + PC-LD pool -> 2-lysolecithin pool + fatty acid 9-cis-retinol | cytosol | 5.4.99.7 | - | 1503811
Retinol Dehydrogenase (9-Cis, NADPH) | 9-cis-retinol + NADP+ -> 9-cis-retinal + H+ + NADPH | cytosol | 1.1.1.105 | CG3842 or CG30491 or CG7675 | 12226107, 12372410, 12435598, 1503811, 15258582, 15322982
glutathione transferase (9-cis-retinal) | 9-cis-retinal + H+ + NADPH + O2 -> 4-OH-retinal + H2O + NADP+ | cytosol | 2.5.1.18 | - | 9647871
glutathione transferase (11-cis-retinal) | 11-cis-retinal + H+ + NADPH + O2 -> 4-OH-9-cis-retinal + H2O + NADP+ | cytosol | 2.5.1.18 | - | 9647871
Glucuronosyltransferase | UDP-glucuronate + Rac-5,6-Epoxy-Retinoate -> rac-5,6-epoxy-retinoyl-beta-D-glucuronide + UDP | cytosol | 2.4.1.17 | Ugt302K1 or Ugt49B2 | 10702251
prostaglandin-endoperoxide synthase (Vitamin A2) | H2O + 2 NAD+ + Vitamin A2 <-> 3 H+ + 2 NADH + All-Trans-3,4-Didehydroretinoate | cytosol | 1.14.99.1 | - | 9647871
catechol O-methyltransferase (13,14-Epoxy-Retinol) | 13,14-Epoxy-Retinol <-> 14-Hydroxy-4,14-Retro-Retinol | cytosol | 2.1.1.6 | - | 9647871
13,14-Epoxy-Retinol hydrolysis | H2O + 13,14-Epoxy-Retinol <-> 13,14-Dihydroxy-Retinol | cytosol | - | - | 7642543

Genes: CG3842, CG30491, CG7675, Ugt302K1, Ugt49B2